# Terpenoid backbone biosynthesis - Bacillus cabrialesii
KEGG pathway bcab00900
Organism: Bacillus cabrialesii (Prokaryotes > Bacteria > Bacilli > Bacillus)
The steps and any description are KEGG's general ones. This genome's genes are matched to them by orthology.
Class: Metabolism > Metabolism of terpenoids and polyketides

Terpenoids, also known as isoprenoids, are a large class of natural products consisting of isoprene (C5) units. There are two biosynthetic pathways, the mevalonate pathway and the non-mevalonate pathway or the MEP/DOXP pathway, for the terpenoid building blocks: isopentenyl diphosphate (IPP) and dimethylallyl diphosphate (DMAPP). The action of prenyltransferases then generates higher-order building blocks: geranyl diphosphate (GPP), farsenyl diphosphate (FPP), and geranylgeranyl diphosphate (GGPP), which are the precursors of monoterpenoids (C10), sesquiterpenoids (C15), and diterpenoids (C20), respectively. Condensation of these building blocks gives rise to the precursors of sterols (C30) and carotenoids (C40). The MEP/DOXP pathway is absent in higher animals and fungi, but in green plants the MEP/DOXP and mevalonate pathways co-exist in separate cellular compartments. The MEP/DOXP pathway, operating in the plastids, is responsible for the formation of essential oil monoterpenes and linalyl acetate, some sesquiterpenes, diterpenes, and carotenoids and phytol. The mevalonate pathway, operating in the cytosol, gives rise to triterpenes, sterols, and most sesquiterpenes.

C5 isoprenoid biosynthesis, non-mevalonate pathway (module M00096, complete in this genome):
(1) D-Glyceraldehyde 3-phosphate + Pyruvate <=> 1-Deoxy-D-xylulose 5-phosphate. Pyruvate + D-Glyceraldehyde 3-phosphate <=> 1-Deoxy-D-xylulose 5-phosphate + CO2 (R05636, EC 2.2.1.7). Catalysed by 1-deoxy-D-xylulose-5-phosphate synthase: dxs (EFK13_12340).
(2) 1-Deoxy-D-xylulose 5-phosphate => 2-C-Methyl-D-erythritol 4-phosphate. 2-C-Methyl-D-erythritol 4-phosphate + NADP+ <=> 1-Deoxy-D-xylulose 5-phosphate + NADPH + H+ (R05688, EC 1.1.1.267). Catalysed by 1-deoxy-D-xylulose-5-phosphate reductoisomerase: dxr (EFK13_09105).
(3) 2-C-Methyl-D-erythritol 4-phosphate => 4-(Cytidine 5'-diphospho)-2-C-methyl-D-erythritol. 2-C-Methyl-D-erythritol 4-phosphate + CTP <=> 4-(Cytidine 5'-diphospho)-2-C-methyl-D-erythritol + Diphosphate (R05633, EC 2.7.7.60). Catalysed by 2-C-methyl-D-erythritol 4-phosphate cytidylyltransferase: ispD (EFK13_00600).
(4) 4-(Cytidine 5'-diphospho)-2-C-methyl-D-erythritol => 2-Phospho-4-(cytidine 5'-diphospho)-2-C-methyl-D-erythritol. 4-(Cytidine 5'-diphospho)-2-C-methyl-D-erythritol + ATP <=> 2-Phospho-4-(cytidine 5'-diphospho)-2-C-methyl-D-erythritol + ADP (R05634, EC 2.7.1.148). Catalysed by 4-diphosphocytidyl-2-C-methyl-D-erythritol kinase: ispE (EFK13_00295).
(5) 2-Phospho-4-(cytidine 5'-diphospho)-2-C-methyl-D-erythritol => 2-C-Methyl-D-erythritol 2,4-cyclodiphosphate. 2-Phospho-4-(cytidine 5'-diphospho)-2-C-methyl-D-erythritol <=> 2-C-Methyl-D-erythritol 2,4-cyclodiphosphate + CMP (R05637, EC 4.6.1.12). Catalysed by 2-C-methyl-D-erythritol 2,4-cyclodiphosphate synthase: ispF (EFK13_00605).
(6) 2-C-Methyl-D-erythritol 2,4-cyclodiphosphate => 1-Hydroxy-2-methyl-2-butenyl 4-diphosphate. 2-C-Methyl-D-erythritol 2,4-cyclodiphosphate + 2 Reduced ferredoxin <=> 1-Hydroxy-2-methyl-2-butenyl 4-diphosphate + H2O + 2 Oxidized ferredoxin (R08689, EC 1.17.7.1). Catalysed by (E)-4-hydroxy-3-methylbut-2-enyl-diphosphate synthase: ispG (EFK13_12750). Alternatively: 1-Hydroxy-2-methyl-2-butenyl 4-diphosphate + H2O + Oxidized flavodoxin <=> 2-C-Methyl-D-erythritol 2,4-cyclodiphosphate + Reduced flavodoxin (R10859, EC 1.17.7.3). Catalysed by (E)-4-hydroxy-3-methylbut-2-enyl-diphosphate synthase: ispG.
(7) 1-Hydroxy-2-methyl-2-butenyl 4-diphosphate => Isopentenyl diphosphate. 1-Hydroxy-2-methyl-2-butenyl 4-diphosphate + 2 Reduced ferredoxin + 2 H+ <=> Isopentenyl diphosphate + 2 Oxidized ferredoxin + H2O (R05884, EC 1.17.7.4). Catalysed by 4-hydroxy-3-methylbut-2-en-1-yl diphosphate reductase: EFK13_12795.
(8) Isopentenyl diphosphate <=> Dimethylallyl diphosphate (R01123, EC 5.3.3.2). Catalysed by isopentenyl-diphosphate Delta-isomerase: fni (EFK13_11610).

C10-C20 isoprenoid biosynthesis, bacteria (module M00364, complete in this genome):
(1) Dimethylallyl diphosphate + Isopentenyl diphosphate => Geranyl diphosphate. Dimethylallyl diphosphate + Isopentenyl diphosphate <=> Diphosphate + Geranyl diphosphate (R01658, EC 2.5.1.1). Catalysed by geranylgeranyl diphosphate synthase, type II: EFK13_12345.
(2) Geranyl diphosphate + Isopentenyl diphosphate => trans,trans-Farnesyl diphosphate. Geranyl diphosphate + Isopentenyl diphosphate <=> Diphosphate + trans,trans-Farnesyl diphosphate (R02003, EC 2.5.1.10). Catalysed by geranylgeranyl diphosphate synthase, type II: EFK13_12345.
(3) trans,trans-Farnesyl diphosphate + Isopentenyl diphosphate => Geranylgeranyl diphosphate. trans,trans-Farnesyl diphosphate + Isopentenyl diphosphate <=> Diphosphate + Geranylgeranyl diphosphate (R02061, EC 2.5.1.29). Catalysed by geranylgeranyl diphosphate synthase, type II: EFK13_12345.

Further reactions:
Acetyl-CoA <=> Acetoacetyl-CoA. 2 Acetyl-CoA <=> CoA + Acetoacetyl-CoA (R00238, EC 2.3.1.9). Catalysed by acetyl-CoA C-acetyltransferase: EFK13_05845, EFK13_12280.
1-Hydroxy-2-methyl-2-butenyl 4-diphosphate => Dimethylallyl diphosphate. Dimethylallyl diphosphate + 2 Oxidized ferredoxin + H2O <=> 1-Hydroxy-2-methyl-2-butenyl 4-diphosphate + 2 Reduced ferredoxin + 2 H+ (R08210, EC 1.17.7.4). Catalysed by 4-hydroxy-3-methylbut-2-en-1-yl diphosphate reductase: EFK13_12795.
trans,trans-Farnesyl diphosphate => di-trans,poly-cis-Undecaprenyl diphosphate. trans,trans-Farnesyl diphosphate + 8 Isopentenyl diphosphate <=> di-trans,poly-cis-Undecaprenyl diphosphate + 8 Diphosphate (R06447, EC 2.5.1.31). Catalysed by undecaprenyl diphosphate synthase: EFK13_09095.
trans,trans-Farnesyl diphosphate => all-trans-Heptaprenyl diphosphate. trans,trans-Farnesyl diphosphate + 4 Isopentenyl diphosphate <=> all-trans-Heptaprenyl diphosphate + 4 Diphosphate (R09247, EC 2.5.1.30). Catalysed by heptaprenyl diphosphate synthase component 1: hepS (EFK13_11540); heptaprenyl diphosphate synthase component 2: hepT (EFK13_11530).

Modules complete in this genome:
C10-C20 isoprenoid biosynthesis, bacteria (M00364)
C5 isoprenoid biosynthesis, non-mevalonate pathway (M00096)
